MapMan bin: Multi-process regulation > phosphatidylinositol and inositol phosphate system > biosynthesis > phosphatidylinositol kinase activities > phosphatidylinositol 3-kinase (VPS34)
Species: Secale cereale
Database: MapMan bin assignment (PLAZA 5.0)
Identifier: 27.5.1.4.1
Parent bin: Multi-process regulation > phosphatidylinositol and inositol phosphate system > biosynthesis > phosphatidylinositol kinase activities

Genes assigned to this bin (1):
- GWHGASIY024535
